2-oxoglutarate decarboxylation to succinyl-CoA

Organism: Fragaria vesca subsp. Vesca
Source: Fvesca_vescaCyc enzyme list, placed on PMN pathways by enzyme name (computationally predicted pathway/genome database)

Identifier: PWY-5084
Synonyms: 2-oxoglutarate dehydrogenase complex; 2-ketoglutarate dehydrogenase complex; 2-oxoglutarate dehydrogenase system; 2-ketoglutarate dehydrogenase system; α-ketoglutarate dehydrogenase system
Pathway class: Respiration
Evidence in the reference record: experimental

Summary (from the reference record of this pathway):
General Information: 2-oxo acid dehydrogenase complexes convert 2-oxo acids to the corresponding acyl-CoA derivatives and produce NADH and CO2 in an irreversible reaction. Five members of this family are known at present, including the pyruvate decarboxylase complex (PDHC, see pyruvate decarboxylation to acetyl CoA), the α-ketoglutarate dehydrogenase complex (OGDHC; this pathway) and the glycine decarboxylase complex (GDHC; see photorespiration). They all function at strategic points in (usually aerobic) catabolic pathways and are subject to stringent control [PMID 9655933]. With the exception of GDHC, the 2-oxo acid dehydrogenase complexes share a common structure. They consist of three main components, namely a 2-oxo acid dehydrogenase (E1), a dihydrolipoamide acyltransferase (E2), and dihydrolipoamide dehydrogenase (E3). In mitochondria, the E1 component is a heterodimer composed of two subunits. E1, which contains a thiamin diphosphate cofactor, catalyzes the binding of the 2-oxo acid to the lipoyl group of E2, which then transfers an acyl group (the nature of the acyl group depends on the particular enzyme) to coenzyme A, forming an acyl-CoA, while reducing the lipoyl group to dihydrolipoyl. E3 then transfers the protons to NAD+, forming NADH and restoring the dihydrolipoyllysine group back to lipoyllysine. The pathway illustrated here presents the reactions catalyzed by the α-ketoglutarate dehydrogenase complex, a key enzyme of the TCA cycle II (plants and fungi). These reactions are summarized by the general reaction 2-oxoglutarate + coenzyme A + NAD+ → succinyl-CoA + CO2 + NADH.

Reaction steps:
1. 2-oxoglutarate + a [2-oxoglutarate dehydrogenase E2 protein] N6-lipoyl-L-lysine + H+ => a [2-oxoglutarate dehydrogenase E2 protein] N6-S-succinyldihydrolipoyl-L-lysine + CO2 (EC 1.2.4.2; 2OXOGLUTDECARB-RXN)
   enzyme: 2-oxoglutarate decarboxylase, encoded by FvH4_7g21770, FvH4_7g21780, FvH4_7g21781, FvH4_7g21851, FvH4_7g21852
   follows step 3
2. coenzyme A + a [2-oxoglutarate dehydrogenase E2 protein] N6-S-succinyldihydrolipoyl-L-lysine => succinyl-CoA + a [2-oxoglutarate dehydrogenase E2 protein] N6-dihydrolipoyl-L-lysine (EC 2.3.1.61; RXN0-1147)
   enzyme: dihydrolipoyltranssuccinylase, encoded by FvH4_6g42960, FvH4_3g23070
3. a [2-oxoglutarate dehydrogenase E2 protein] N6-dihydrolipoyl-L-lysine + NAD+ => a [2-oxoglutarate dehydrogenase E2 protein] N6-lipoyl-L-lysine + NADH + H+ (EC 1.8.1.4; RXN-7716)
   no enzyme is linked to this step in the database

Genes (7): FvH4_7g21770, FvH4_7g21780, FvH4_7g21781, FvH4_7g21851, FvH4_7g21852, FvH4_6g42960, FvH4_3g23070
